Glutathione metabolism in Georgenia yuyongxinii

Class: Sulfur metabolism. Proteins placed by automatic annotation (unreviewed entries).

Member: glutathione gamma-glutamate hydrolase (EC 3.4.19.13); gamma-glutamyltransferase (EC 2.3.2.2). Genes: ggt (FJ693_02190, A0A552WYB7)
  an S-substituted glutathione + H2O = an S-substituted L-cysteinylglycine + L-glutamate [RHEA:59468]
  an N-terminal (5-L-glutamyl)-[peptide] + an alpha-amino acid = 5-L-glutamyl amino acid + an N-terminal L-alpha-aminoacyl-[peptide] [RHEA:23904]
  glutathione + H2O = L-cysteinylglycine + L-glutamate [RHEA:28807]
